MapMan bin: Protein biosynthesis > ribosome biogenesis > small ribosomal subunit (SSU) > SSU processome > pre-40S ribosomal subunit nuclear assembly > UtpA module > assembly factor (UTP10)
Species: Cardamine hirsuta
Database: MapMan bin assignment (PLAZA 5.0)
Identifier: 17.1.3.2.1.2.2
Parent bin: Protein biosynthesis > ribosome biogenesis > small ribosomal subunit (SSU) > SSU processome > pre-40S ribosomal subunit nuclear assembly > UtpA module

Genes assigned to this bin (1):
- CARHR081080
